Siroheme biosynthesis in Geodermatophilus dictyosporus

Class: Porphyrin-containing compound metabolism. Proteins placed by automatic annotation (unreviewed entries).

Sub-pathway: sirohydrochlorin from precorrin-2
Step 1 of 1: precorrin-2 dehydrogenase (EC 1.3.1.76). Genes: SAMN05660464_2305 (A0A1I5N608)
  precorrin-2 + NAD(+) = sirohydrochlorin + NADH + 2 H(+) [RHEA:15613]
